A KEGG organism pathway
Organism: Mycolicibacterium duvalii (Prokaryotes > Bacteria > Actinomycetota > Mycolicibacterium)
Projected from a reference pathway through KEGG orthologs, so not all of it need apply to this organism.
Only part of this genome's gene assignments is listed here.

Reactions:
* Acetoacetyl-[acp] <=> (3R)-3-Hydroxybutanoyl-[acyl-carrier protein]. (3R)-3-Hydroxybutanoyl-[acyl-carrier protein] + NADP+ <=> Acetoacetyl-[acp] + NADPH + H+ (R04533, EC 1.1.1.100). Catalysed by 3-oxoacyl-[acyl-carrier protein] reductase: MDUV_30160.
* 3-Oxohexanoyl-[acp] <=> (3R)-3-Hydroxyhexanoyl-[acyl-carrier protein]. (3R)-3-Hydroxyhexanoyl-[acyl-carrier protein] + NADP+ <=> 3-Oxohexanoyl-[acp] + NADPH + H+ (R04953, EC 1.1.1.100). Catalysed by 3-oxoacyl-[acyl-carrier protein] reductase: MDUV_30160.
* 3-Oxooctanoyl-[acp] <=> (3R)-3-Hydroxyoctanoyl-[acyl-carrier protein]. (3R)-3-Hydroxyoctanoyl-[acyl-carrier protein] + NADP+ <=> 3-Oxooctanoyl-[acp] + NADPH + H+ (R04536, EC 1.1.1.100). Catalysed by 3-oxoacyl-[acyl-carrier protein] reductase: MDUV_30160.
* 3-Oxodecanoyl-[acp] <=> (3R)-3-Hydroxydecanoyl-[acyl-carrier protein]. (3R)-3-Hydroxydecanoyl-[acyl-carrier protein] + NADP+ <=> 3-Oxodecanoyl-[acp] + NADPH (R04534, EC 1.1.1.100). Catalysed by 3-oxoacyl-[acyl-carrier protein] reductase: MDUV_30160.
* 3-Oxododecanoyl-[acp] <=> (3R)-3-Hydroxydodecanoyl-[acyl-carrier protein]. (3R)-3-Hydroxydodecanoyl-[acyl-carrier protein] + NADP+ <=> 3-Oxododecanoyl-[acp] + NADPH + H+ (R04964, EC 1.1.1.100). Catalysed by 3-oxoacyl-[acyl-carrier protein] reductase: MDUV_30160.
* 3-Oxotetradecanoyl-[acp] <=> (3R)-3-Hydroxytetradecanoyl-[acyl-carrier protein]. (3R)-3-Hydroxytetradecanoyl-[acyl-carrier protein] + NADP+ <=> 3-Oxotetradecanoyl-[acp] + NADPH + H+ (R04566, EC 1.1.1.100). Catalysed by 3-oxoacyl-[acyl-carrier protein] reductase: MDUV_30160.
* 3-Oxohexadecanoyl-[acp] <=> (3R)-3-Hydroxypalmitoyl-[acyl-carrier protein]. (3R)-3-Hydroxypalmitoyl-[acyl-carrier protein] + NADP+ <=> 3-Oxohexadecanoyl-[acp] + NADPH + H+ (R04543, EC 1.1.1.100). Catalysed by 3-oxoacyl-[acyl-carrier protein] reductase: MDUV_30160.
* Acetyl-CoA <=> Malonyl-CoA. ATP + Acetyl-CoA + HCO3- <=> ADP + Orthophosphate + Malonyl-CoA (R00742, EC 6.4.1.2). Catalysed by acetyl-CoA/propionyl-CoA/long-chain acyl-CoA carboxylase, biotin carboxylase, biotin carboxyl carrier protein: MDUV_28810; acetyl-CoA/propionyl-CoA carboxylase carboxyl transferase subunit: MDUV_08120.
* Malonyl-CoA => Malonyl-[acyl-carrier protein]. Malonyl-CoA + Acyl-carrier protein <=> CoA + Malonyl-[acyl-carrier protein] (R01626, EC 2.3.1.39). Catalysed by [acyl-carrier-protein] S-malonyltransferase: fabD (MDUV_08160).
* Hexadecanoic acid => Palmitoyl-CoA. ATP + Hexadecanoic acid + CoA <=> AMP + Palmitoyl-CoA + Diphosphate (R01280, EC 6.2.1.3). Catalysed by long-chain-fatty-acid---CoA ligase: MDUV_04150, MDUV_08820, MDUV_10140, fadD4 (MDUV_10390), MDUV_19630, MDUV_20500, MDUV_29340, MDUV_31620, MDUV_31810, MDUV_36740, MDUV_51210.
* 3-Oxoacyl-[acyl-carrier protein] <=> (3R)-3-Hydroxyacyl-[acyl-carrier protein]. (3R)-3-Hydroxyacyl-[acyl-carrier protein] + NADP+ <=> 3-Oxoacyl-[acyl-carrier protein] + NADPH + H+ (R02767, EC 1.1.1.100). Catalysed by 3-oxoacyl-[acyl-carrier protein] reductase: MDUV_30160.
* 3-Oxostearoyl-[acp] <=> (3R)-3-Hydroxyoctadecanoyl-[acyl-carrier protein]. 3-Oxostearoyl-[acp] + NADPH + H+ <=> (3R)-3-Hydroxyoctadecanoyl-[acyl-carrier protein] + NADP+ (R07763, EC 1.1.1.100). Catalysed by 3-oxoacyl-[acyl-carrier protein] reductase: MDUV_30160.
* Octadecanoyl-[acyl-carrier protein] => Oleoyl-[acyl-carrier protein]. Octadecanoyl-[acyl-carrier protein] + 2 Reduced ferredoxin + Oxygen + 2 H+ <=> Oleoyl-[acyl-carrier protein] + 2 Oxidized ferredoxin + 2 H2O (R03370, EC 1.14.19.2). Catalysed by acyl-[acyl-carrier protein] desaturase: MDUV_51030.
* Hexadecanoyl-[acp] => Hexadecenoyl-[acyl-carrier protein]. Hexadecanoyl-[acp] + 2 Reduced ferredoxin + Oxygen + 2 H+ <=> Hexadecenoyl-[acyl-carrier protein] + 2 Oxidized ferredoxin + 2 H2O (R08161, EC 1.14.19.2). Catalysed by acyl-[acyl-carrier protein] desaturase: MDUV_51030.
* Long-chain fatty acid => Long-chain acyl-CoA. ATP + Long-chain fatty acid + CoA <=> AMP + Diphosphate + Long-chain acyl-CoA (R00390, EC 6.2.1.3). Catalysed by long-chain-fatty-acid---CoA ligase: MDUV_04150, MDUV_08820, MDUV_10140, fadD4, MDUV_19630, MDUV_20500, MDUV_29340, MDUV_31620, MDUV_31810, MDUV_36740, MDUV_51210.

The pathway described above: Fatty acid biosynthesis - Mycolicibacterium duvalii
KEGG pathway mdu00061
Class: Metabolism > Lipid metabolism

Modules complete in this genome:
* beta-Oxidation, acyl-CoA synthesis (M00086)
* Fatty acid biosynthesis, elongation (M00083)
